A KEGG organism pathway
Organism: Mycolicibacterium fallax (Prokaryotes > Bacteria > Actinomycetota > Mycolicibacterium)
The steps and any description are KEGG's general ones. This genome's genes are matched to them by orthology.

## Reactions
* L-Tyrosine <=> 3-(4-Hydroxyphenyl)pyruvate. L-Tyrosine + 2-Oxoglutarate <=> 3-(4-Hydroxyphenyl)pyruvate + L-Glutamate (R00734, EC 2.6.1.9). Catalysed by histidinol-phosphate aminotransferase: hisC (MFAL_07090), pat (MFAL_28700).
* Homogentisate => 4-Maleylacetoacetate. Homogentisate + Oxygen <=> 4-Maleylacetoacetate (R02519, EC 1.13.11.5). Catalysed by homogentisate 1,2-dioxygenase: hmgA (MFAL_16940).
* 3,4-Dihydroxyphenylacetaldehyde => 3,4-Dihydroxyphenylacetate. 3,4-Dihydroxyphenylacetaldehyde + NAD+ + H2O <=> 3,4-Dihydroxyphenylacetate + NADH + H+ (R03300, EC 1.2.1.39). Catalysed by phenylacetaldehyde dehydrogenase: MFAL_00740, MFAL_24350.
* Tyramine => 4-Hydroxyphenylacetaldehyde. Tyramine + H2O + Oxygen <=> 4-Hydroxyphenylacetaldehyde + Ammonia + Hydrogen peroxide (R02382, EC 1.4.3.4). Catalysed by monoamine oxidase: aofH (MFAL_17360), MFAL_26670, MFAL_33090.
* 4-Hydroxyphenylacetaldehyde <=> 4-Hydroxyphenylacetate. 4-Hydroxyphenylacetaldehyde + NAD+ + H2O <=> 4-Hydroxyphenylacetate + NADH + H+ (R02695, EC 1.2.1.39). Catalysed by phenylacetaldehyde dehydrogenase: MFAL_00740, MFAL_24350.
* 2,4-Dihydroxyhept-2-enedioate => Succinate semialdehyde. Succinate semialdehyde + Pyruvate <=> 2,4-Dihydroxyhept-2-enedioate (R01647, EC 4.1.2.52). Catalysed by 4-hydroxy-2-oxoheptanedioate aldolase: MFAL_26250.
* Succinate semialdehyde => Succinate. Succinate semialdehyde + NAD+ + H2O <=> Succinate + NADH + H+ (R00713, EC 1.2.1.16). Catalysed by succinate-semialdehyde dehydrogenase / glutarate-semialdehyde dehydrogenase: MFAL_36440.
* Succinate semialdehyde => Succinate. Succinate semialdehyde + NADP+ + H2O <=> Succinate + NADPH + H+ (R00714, EC 1.2.1.16, 1.2.1.79). Catalysed by succinate-semialdehyde dehydrogenase / glutarate-semialdehyde dehydrogenase: MFAL_36440.
* Dopamine => 3,4-Dihydroxyphenylacetaldehyde. Dopamine + H2O + Oxygen <=> 3,4-Dihydroxyphenylacetaldehyde + Ammonia + Hydrogen peroxide (R04300, EC 1.4.3.4). Catalysed by monoamine oxidase: aofH, MFAL_26670, MFAL_33090.
* 3-Methoxytyramine => 3-Methoxy-4-hydroxyphenylacetaldehyde. 3-Methoxytyramine + H2O + Oxygen <=> 3-Methoxy-4-hydroxyphenylacetaldehyde + Hydrogen peroxide + Ammonia (R04890, EC 1.4.3.4). Catalysed by monoamine oxidase: aofH, MFAL_26670, MFAL_33090.
* L-Noradrenaline => 3,4-Dihydroxymandelaldehyde. L-Noradrenaline + H2O + Oxygen <=> 3,4-Dihydroxymandelaldehyde + Ammonia + Hydrogen peroxide (R02532, EC 1.4.3.4). Catalysed by monoamine oxidase: aofH, MFAL_26670, MFAL_33090.
* L-Normetanephrine => 3-Methoxy-4-hydroxyphenylglycolaldehyde. L-Normetanephrine + H2O + Oxygen <=> 3-Methoxy-4-hydroxyphenylglycolaldehyde + Ammonia + Hydrogen peroxide (R04893, EC 1.4.3.4). Catalysed by monoamine oxidase: aofH, MFAL_26670, MFAL_33090.
* L-Adrenaline => 3,4-Dihydroxymandelaldehyde. L-Adrenaline + H2O + Oxygen <=> 3,4-Dihydroxymandelaldehyde + Methylamine + Hydrogen peroxide (R02919, EC 1.4.3.4). Catalysed by monoamine oxidase: aofH, MFAL_26670, MFAL_33090.
* L-Metanephrine => 3-Methoxy-4-hydroxyphenylglycolaldehyde. L-Metanephrine + H2O + Oxygen <=> 3-Methoxy-4-hydroxyphenylglycolaldehyde + Hydrogen peroxide + Methylamine (R04894, EC 1.4.3.4). Catalysed by monoamine oxidase: aofH, MFAL_26670, MFAL_33090.
* 3,4-Dihydroxyphenylethyleneglycol <=> 3,4-Dihydroxymandelaldehyde. 3,4-Dihydroxyphenylethyleneglycol + NAD+ <=> 3,4-Dihydroxymandelaldehyde + NADH + H+ (R04880, EC 1.1.1.1). Catalysed by alcohol dehydrogenase: MFAL_30290; S-(hydroxymethyl)glutathione dehydrogenase / alcohol dehydrogenase: MFAL_34210; alcohol dehydrogenase, propanol-preferring: adhA (MFAL_08460), MFAL_20440.

This pathway is Tyrosine metabolism - Mycolicibacterium fallax.
KEGG pathway mfx00350
Class: Metabolism > Amino acid metabolism
